A KEGG organism pathway
Organism: Anopheles moucheti (Eukaryotes > Animals > Insects > Diptera)
Genes are placed on KEGG's reference pathway by orthology. The organism may not use every step.

[Genes]
- CkIIbeta (128299671): casein kinase II subunit beta [K03115]
- CkIIalpha (128300347): casein kinase II subunit alpha [K03097; EC 2.7.11.1]
- Mat89Ba (128299388): nucleolar protein 6 [K14544]
- 128302676: ribosomal RNA-processing protein 7 homolog A [K14545]
- 128296856: WD repeat-containing protein 43 [K14546]
- l(3)72Dn (128303198): U3 small nucleolar RNA-associated protein 4 homolog [K14548]
- 128305746: U3 small nucleolar RNA-associated protein 15 homolog [K14549]
- l(2)k09022 (128301147): HEAT repeat-containing protein 1 homolog [K14550]
- l(2)05287 (128300562): uncharacterized protein LOC128300562 [K14552]
- wcd (128301319): U3 small nucleolar RNA-associated protein 18 homolog [K14553]
- 128298923: WD repeat-containing protein 36 [K14554]
- 128302181: transducin beta-like protein 3 [K14555]
- 128308860: WD repeat-containing protein 3 [K14556]
- 128303857: U3 small nucleolar RNA-associated protein 6 homolog [K14557]
- 128297091: periodic tryptophan protein 2 homolog [K14558]
- 128301205: U3 small nucleolar ribonucleoprotein protein MPP10 [K14559]
- 128304901: U3 small nucleolar ribonucleoprotein protein IMP3 [K14560]
- 128299628: U3 small nucleolar ribonucleoprotein protein IMP4 isoform X1 [K14561]
- Fib (128309533): rRNA 2'-O-methyltransferase fibrillarin [K14563; EC 2.1.1.-]
- Nop56 (128309821): nucleolar protein 56 [K14564]
- nop5 (128310310): nucleolar protein 58 isoform X1 [K14565]
- hoip (128305288): NHP2-like protein 1 homolog [K12845]
- Nop60B (128300385): H/ACA ribonucleoprotein complex subunit 4 [K11131; EC 5.4.99.-]
- NHP2 (128309418): H/ACA ribonucleoprotein complex subunit 2-like protein [K11129]
- 128297485: H/ACA ribonucleoprotein complex subunit 1-like [K11128]
- Nop10 (128304672): H/ACA ribonucleoprotein complex subunit 3 [K11130]
- Bka (128300913): rRNA-processing protein FCF1 homolog [K14566]
- 128299762: U3 small nucleolar RNA-associated protein 14 homolog A [K14567]
- drosha (128305945): uncharacterized protein LOC128305945 [K03685; EC 3.1.26.3]
- 128298979: ribosomal RNA small subunit methyltransferase NEP1 [K14568; EC 2.1.1.260]
- 128305248: ribosome biogenesis protein BMS1 homolog [K14569]
- l(1)G0020 (128297260): RNA cytidine acetyltransferase [K14521; EC 2.3.1.-]
- Rtc1 (128297750): probable RNA 3'-terminal phosphate cyclase-like protein [K11108]
- Pop1 (128303519): ribonucleases P/MRP protein subunit POP1 [K01164; EC 3.1.26.5]
- Pop4 (128300461): ribonuclease P protein subunit p29 [K03538; EC 3.1.26.5]
- Pop5 (128302284): ribonuclease P/MRP protein subunit POP5 isoform X1 [K03537; EC 3.1.26.5]
- Rpp25 (128300389): ribonuclease P protein subunit p25-like protein [K14525; EC 3.1.26.5]
- Rpp20 (128297792): ribonuclease P protein subunit p20 [K14527; EC 3.1.26.5]
- Rpp30 (128304123): ribonuclease P protein subunit p30 isoform X1 [K03539; EC 3.1.26.5]
- 128307142: ribonuclease P protein subunit p40-like [K14530; EC 3.1.26.5]
- Rexo5 (128301132): uncharacterized protein LOC128301132 [K14570; EC 3.1.-.-]
- 128296790: RNA exonuclease 1 homolog [K14570; EC 3.1.-.-]
- 128304265: probable oligoribonuclease isoform X1 [K13288; EC 3.1.-.-]
- pcm (128301973): 5'-3' exoribonuclease 1 [K12618; EC 3.1.13.-]
- Rat1 (128309544): 5'-3' exoribonuclease 2 homolog [K12619; EC 3.1.13.-]
- Non1 (128300379): nucleolar GTP-binding protein 1 [K06943]
- Ns2 (128297299): nucleolar GTP-binding protein 2 [K14537]
- Ns1 (128302186): guanine nucleotide-binding protein-like 3 homolog [K14538]
- smid (128304642): nuclear valosin-containing protein-like isoform X1 [K14571]
- 128304925: midasin [K14572]
- 128309321: RNA-binding protein 28 [K14573]
- 128297629: RNA-binding protein NOB1 [K11883]
- Ran (128300407): GTP-binding nuclear protein Ran [K07936]
- emb (128301328): exportin-1 [K14290]
- Nmd3 (128300230): 60S ribosomal export protein NMD3 [K07562]
- 128297199: nuclear RNA export factor 1-like [K14284]
- Nxt1 (128304845): NTF2-related export protein [K14285]
- eIF6 (128309608): eukaryotic translation initiation factor 6 [K03264]
- Sbds (128301143): ribosome maturation protein SBDS [K14574]
- 128296969: elongation factor-like GTPase 1 [K14536; EC 3.6.5.-]
- Ns3 (128296861): large subunit GTPase 1 homolog [K14539; EC 3.6.1.-]
- 128302588: ribosome biogenesis protein SPATA5 [K14575]
- Ak6 (128303937): adenylate kinase isoenzyme 6 homolog [K18532; EC 2.7.4.3]
- RIOK1 (128296852): serine/threonine-protein kinase RIO1 [K07178; EC 2.7.11.1]
- RIOK2 (128296917): uncharacterized protein LOC128296917 [K07179; EC 2.7.11.1]

The pathway described above: Ribosome biogenesis in eukaryotes - Anopheles moucheti
KEGG pathway amou03008
Class: Genetic Information Processing > Translation

Ribosomes are the cellular factories responsible for making proteins. In eukaryotes, ribosome biogenesis involves the production and correct assembly of four rRNAs and about 80 ribosomal proteins. It requires hundreds of factors not present in the mature particle. In the absence of these proteins, ribosome biogenesis is stalled and cell growth is terminated even under optimal growth conditions. The primary pre-rRNA transcript is assembled into the 90S pre-ribosome, which contains both 40S and 60S assembly factors. Within this complex, the pre-rRNA is cleaved. pre-60S ribosomes are subjected to several sequential processing steps in the nucleoplasm involving numerous assembly intermediates before it is exported to the cytoplasm and matured into the 60S ribosomal subunit. The pre-40S ribosome is matured to the small ribosomal subunit in the cytoplasm by cleavage.

[Related pathways]
- Ribosome
